A KEGG organism pathway
Organism: Salinigranum rubrum (Prokaryotes > Archaea > Methanobacteriota > Salinigranum)
Derived from the reference map by orthology, which does not show that the pathway is active here.

[Genes]
* rpoA1 (C2R22_02080): DNA-directed RNA polymerase subunit A' [K03041; EC 2.7.7.6]
* rpoA2 (C2R22_02075): DNA-directed RNA polymerase subunit A'' [K03042; EC 2.7.7.6]
* C2R22_11475: DNA-directed RNA polymerase subunit D [K03047; EC 2.7.7.6]
* C2R22_06600: DNA-directed RNA polymerase subunit L [K03056; EC 2.7.7.6]
* C2R22_17465: DNA-directed RNA polymerase [K03049; EC 2.7.7.6]
* C2R22_12430: DNA-directed RNA polymerase subunit F [K03051; EC 2.7.7.6]
* C2R22_02095: DNA-directed RNA polymerase subunit H [K03053; EC 2.7.7.6]
* C2R22_11445: DNA-directed RNA polymerase subunit K [K03055; EC 2.7.7.6]
* C2R22_11450: DNA-directed RNA polymerase subunit N [K03058; EC 2.7.7.6]
* C2R22_03970: DNA-directed RNA polymerase subunit P [K03059; EC 2.7.7.6]

Name of this pathway: RNA polymerase - Salinigranum rubrum
KEGG pathway srub03020
Class: Genetic Information Processing > Transcription
